A KEGG organism pathway
Organism: Streptomyces bungoensis E-12
Projected from a reference pathway through KEGG orthologs, so not all of it need apply to this organism.
Only part of this genome's gene assignments is listed here.

## Genes
ftsI (ACETH9_18910): cell division protein FtsI (penicillin-binding protein 3) [K03587; EC 3.4.16.4]
rodA (ACETH9_23530): peptidoglycan glycosyltransferase [K05837; EC 2.4.99.28]

Name of this pathway: Peptidoglycan biosynthesis - Streptomyces bungoensis E-12
KEGG pathway sbun00550
Class: Metabolism > Glycan biosynthesis and metabolism
